A KEGG organism pathway
Organism: Marinobacterium sediminicola (Prokaryotes > Bacteria > other Gammaproteobacteria > Marinobacterium)
Projected from a reference pathway through KEGG orthologs, so not all of it need apply to this organism.

## Genes
- mfd (LN244_08995): transcription-repair coupling factor [K03723; EC 5.6.2.4]
- uvrA (LN244_15150): excinuclease ABC subunit UvrA [K03701]
- uvrB (LN244_06845): excinuclease ABC subunit UvrB [K03702]
- uvrC (LN244_08095): excinuclease ABC subunit UvrC [K03703]
- uvrD (LN244_00390): DNA helicase II [K03657; EC 5.6.2.4]
- polA (LN244_00405): DNA polymerase I [K02335; EC 2.7.7.7]
- ligA (LN244_13700): NAD-dependent DNA ligase LigA [K01972; EC 6.5.1.2]

Name of this pathway: Nucleotide excision repair - Marinobacterium sediminicola
KEGG pathway msec03420
Class: Genetic Information Processing > Replication and repair

Nucleotide excision repair (NER) is a mechanism to recognize and repair bulky DNA damage caused by compounds, environmental carcinogens, and exposure to UV-light. In humans hereditary defects in the NER pathway are linked to at least three diseases: xeroderma pigmentosum (XP), Cockayne syndrome (CS), and trichothiodystrophy (TTD). The repair of damaged DNA involves at least 30 polypeptides within two different sub-pathways of NER known as transcription-coupled repair (TCR-NER) and global genome repair (GGR-NER). TCR refers to the expedited repair of lesions located in the actively transcribed strand of genes by RNA polymerase II (RNAP II). In GGR-NER the first step of damage recognition involves XPC-hHR23B complex together with XPE complex (in prokaryotes, uvrAB complex). The following steps of GGR-NER and TCR-NER are similar.
